Pentose and glucuronate interconversions - Erysipelothrix piscisicarius
KEGG pathway eri00040
Organism: Erysipelothrix piscisicarius (Prokaryotes > Bacteria > other Bacillota > Erysipelothrix)
Genes are placed on KEGG's reference pathway by orthology. The organism may not use every step.
Class: Metabolism > Carbohydrate metabolism

## Reactions
- D-Ribulose 5-phosphate <=> D-Xylulose 5-phosphate (R01529, EC 5.1.3.1). Catalysed by ribulose-phosphate 3-epimerase: rpe (EEI45_05040), EEI45_06480.
- D-Ribitol 5-phosphate <=> CDP-ribitol. CTP + D-Ribitol 5-phosphate <=> Diphosphate + CDP-ribitol (R02921, EC 2.7.7.40). Catalysed by D-ribitol-5-phosphate cytidylyltransferase: EEI45_00570.
